Gordonia sp. J1A

Carbohydrate-active enzymes of this genome, by CAZy family (locus or protein name [GenBank protein]).
Taxonomy ID: 3436042
Lineage: cellular organisms; Bacteria; Bacillati; Actinomycetota; Actinomycetes; Mycobacteriales; Gordoniaceae; Gordonia; unclassified Gordonia (in: high G+C Gram-positive bacteria)
Glycoside Hydrolases (GH) in 18 proteins; GlycosylTransferases (GT) in 36 proteins; Carbohydrate Esterases (CE) in 8 proteins; Carbohydrate-Binding Modules (CBM) in 1 proteins

GH1
  J1A_01480 [BGO70104.1]
  J1A_33660 [BGO73322.1]
GH3
  J1A_33170 [BGO73273.1]
GH13
  J1A_06530 [BGO70609.1]
  J1A_13930 (TreY) [BGO71349.1]
GH43
  J1A_18670 [BGO71823.1]
GH57
  J1A_17660 [BGO71722.1]
GH65
  J1A_01250 [BGO70081.1]
GH76
  J1A_35860 [BGO73542.1]
GH178
  J1A_36200 [BGO73576.1]
GH183
  J1A_00220 [BGO69978.1]
  J1A_00210 [BGO69977.1]
GHnc
  J1A_01850 [BGO70141.1]
  J1A_04640 [BGO70420.1]
  J1A_19350 [BGO71891.1]
  J1A_36880 [BGO73644.1]
  J1A_00890 [BGO70045.1]
GT1
  J1A_08180 [BGO70774.1]
GT2
  J1A_17240 [BGO71680.1]
  J1A_20740 [BGO72030.1]
  J1A_04560 [BGO70412.1]
  J1A_31670 [BGO73123.1]
  J1A_22660 [BGO72222.1]
  J1A_11140 [BGO71070.1]
  J1A_01630 (UppJ) [BGO70119.1]
  J1A_21050 (MftF) [BGO72061.1]
GT4
  J1A_14550 (PimB) (fragment) [BGO71411.1]
  J1A_36180 [BGO73574.1]
  J1A_17670 [BGO71723.1]
  J1A_35060 (MshA) [BGO73462.1]
  J1A_33070 [BGO73263.1]
  J1A_09360 (PimA) [BGO70892.1]
GT20
  J1A_22780 [BGO72234.1]
GT28
  J1A_14250 (MurG) [BGO71381.1]
GT39
  J1A_01200 [BGO70076.1]
GT51
  J1A_26710 (Pona2) [BGO72627.1]
  J1A_29070 [BGO72863.1]
GT53
  J1A_31870 (EmbC) [BGO73143.1]
  J1A_31880 (Emba_2) [BGO73144.1]
  J1A_11330 [BGO71089.1]
  J1A_31890 [BGO73145.1]
  J1A_11340 (Emba_1) [BGO71090.1]
GT81
  J1A_18090 [BGO71765.1]
GT85
  J1A_31960 [BGO73152.1]
GT87
  J1A_20260 [BGO71982.1]
  J1A_27060 [BGO72662.1]
  J1A_14470 [BGO71403.1]
  J1A_09310 [BGO70887.1]
GT89
  J1A_31700 (AftB) [BGO73126.1]
GT119
  J1A_14260 (FtsW) [BGO71382.1]
  J1A_30520 (RodA) [BGO73008.1]
GTnc
  J1A_09120 (AftC) [BGO70868.1]
  J1A_32040 [BGO73160.1]
CE1
  J1A_28060 [BGO72762.1]
  J1A_31720 [BGO73128.1]
CE5
  J1A_31250 [BGO73081.1]
CE9
  J1A_30910 (NagA) [BGO73047.1]
CE14
  J1A_02640 (McA) [BGO70220.1]
  J1A_18230 (MshB) [BGO71779.1]
  J1A_12050 (fragment) [BGO71161.1]
CEnc
  J1A_31710 [BGO73127.1]
CBM48+GH13
  J1A_05340 (GlgB) [BGO70490.1]